Glycosphingolipid biosynthesis - globo and isoglobo series - Crocodylus porosus (Australian saltwater crocodile)
KEGG pathway cpoo00603
Organism: Crocodylus porosus (Australian saltwater crocodile) (Eukaryotes > Animals > Reptiles > Crocodylia)
Projected from a reference pathway through KEGG orthologs, so not all of it need apply to this organism.
Class: Metabolism > Glycan biosynthesis and metabolism

Glycosphingolipid biosynthesis, globo-series, LacCer => Gb4Cer (module M00068, complete in this genome)
1) Lactosylceramide => Globotriaosylceramide. UDP-D-galactose + Lactosylceramide <=> UDP + Globotriaosylceramide (R05960, EC 2.4.1.228). Catalysed by lactosylceramide 4-alpha-galactosyltransferase: A4GALT (109316363).
2) Globotriaosylceramide => Globoside. UDP-N-acetyl-D-galactosamine + Globotriaosylceramide <=> UDP + Globoside (R05962, EC 2.4.1.79). Catalysed by galactosylgalactosylglucosylceramide beta-D-acetylgalactosaminyltransferase: B3GALNT1 (109310352).

Further reactions
* iGb3-Cer => iGb4-Cer. UDP-N-acetyl-D-galactosamine + iGb3-Cer <=> UDP + iGb4-Cer (R11321, EC 2.4.1.79). Catalysed by galactosylgalactosylglucosylceramide beta-D-acetylgalactosaminyltransferase: B3GALNT1.
* iGb4-Cer => (Gal)2 (GalNAc)2 (Glc)1 (Cer)1. UDP-N-acetyl-D-galactosamine + iGb4-Cer <=> UDP + G02977 (R11322, EC 2.4.1.88). Catalysed by globoside alpha-N-acetylgalactosaminyltransferase: GBGT1 (109313975).
* Globotriaosylceramide => Lactosylceramide. H2O + Globotriaosylceramide <=> D-Galactose + Lactosylceramide (R05961, EC 3.2.1.22). Catalysed by alpha-galactosidase: GLA (109310928).
* Globoside => Globotriaosylceramide. H2O + Globoside <=> N-Acetyl-D-galactosamine + Globotriaosylceramide (R05963, EC 3.2.1.52). Catalysed by hexosaminidase: HEXB (109307690), HEXA (109308844).
* Globoside => Galactosylgloboside. UDP-D-galactose + Globoside <=> UDP + Galactosylgloboside (R05964, EC 2.4.1.-). Catalysed by beta-1,3-galactosyltransferase 5: B3GALT5 (109305829).
* (Gal)4 (GalNAc)1 (Glc)1 (GlcNAc)1 (Cer)1 => (Gal)4 (GalNAc)1 (Glc)1 (GlcNAc)1 (LFuc)1 (Cer)1. GDP-L-fucose + G00103 <=> GDP + G00104 (R05904, EC 2.4.1.152). Catalysed by 4-galactosyl-N-acetylglucosaminide 3-alpha-L-fucosyltransferase: FUT9 (109311875).
* Galactosylgloboside => Monosialylgalactosylgloboside. CMP-N-acetylneuraminate + Galactosylgloboside <=> CMP + Monosialylgalactosylgloboside (R05967, EC 2.4.3.2). Catalysed by beta-galactoside alpha-2,3-sialyltransferase (sialyltransferase 4A): ST3GAL1 (109322138); beta-galactoside alpha-2,3-sialyltransferase (sialyltransferase 4B): ST3GAL2 (109310456).
* Monosialylgalactosylgloboside => V3(NeuAc)2-Gb5Cer. Monosialylgalactosylgloboside + CMP-N-acetylneuraminate <=> V3(NeuAc)2-Gb5Cer + CMP (R13175, EC 2.4.3.8). Catalysed by alpha-N-acetylneuraminate alpha-2,8-sialyltransferase (sialyltransferase 8A): ST8SIA1 (109316395).
* Galactosylgloboside => Globo-H. GDP-L-fucose + Galactosylgloboside <=> GDP + Globo-H (R05968, EC 2.4.1.69). Catalysed by galactoside 2-L-fucosyltransferase 1/2: 109320810.
* Globoside => Forssman antigen. UDP-N-acetyl-D-galactosamine + Globoside <=> UDP + Forssman antigen (R05965, EC 2.4.1.88). Catalysed by globoside alpha-N-acetylgalactosaminyltransferase: GBGT1.
* Forssman antigen => Globoside. H2O + Forssman antigen <=> N-Acetyl-D-galactosamine + Globoside (R05966, EC 3.2.1.49). Catalysed by alpha-N-acetylgalactosaminidase: NAGA (109316752).
* Globoside => IV4-alpha-Gal-Gb4Cer. UDP-D-galactose + Globoside <=> UDP + IV4-alpha-Gal-Gb4Cer (R11376, EC 2.4.1.228). Catalysed by lactosylceramide 4-alpha-galactosyltransferase: A4GALT.
* IV4-alpha-Gal-Gb4Cer => NORint. UDP-N-acetyl-D-galactosamine + IV4-alpha-Gal-Gb4Cer <=> UDP + NORint (R11379, EC 2.4.1.79). Catalysed by galactosylgalactosylglucosylceramide beta-D-acetylgalactosaminyltransferase: B3GALNT1.
* NORint => NOR2 antigen. UDP-D-galactose + NORint <=> UDP + NOR2 antigen (R11377, EC 2.4.1.228). Catalysed by lactosylceramide 4-alpha-galactosyltransferase: A4GALT.

Modules complete in this genome
* Glycosphingolipid biosynthesis, globo-series, LacCer => Gb4Cer (M00068)
